One subsystem of AGORA2 Lachnospiraceae nov ERR1022429, a genome-scale metabolic model of Lachnospiraceae nov ERR1022429, version 2.01: 23 reactions and 34 genes.
Reactions are grouped by the subsystem they have in other AGORA2 strains.

1. alcohol dehydrogenase (ethanol), EC 1.1.1.1, 1.1.1.71
   Ethanol + NAD+ <-> Acetaldehyde + H+ + NADH  (cytoplasm)
   Genes: ERR1022429.contigs.RAST.CDS.3308 or ERR1022429.contigs.RAST.CDS.3733 or ERR1022429.contigs.RAST.CDS.1810 or ERR1022429.contigs.RAST.CDS.1883

2. Enolase, EC 4.2.1.11
   D-Glycerate 2-phosphate <-> H2O + Phosphoenolpyruvate  (cytoplasm)
   Genes: ERR1022429.contigs.RAST.CDS.2904

3. Pyruvate Kinase, EC 2.7.1.40
   ADP + H+ + Phosphoenolpyruvate -> ATP + Pyruvate  (cytoplasm)
   Genes: ERR1022429.contigs.RAST.CDS.2567

4. L-Lactate Dehydrogenase, EC 1.1.1.27
   L-lactate + NAD+ <-> H+ + NADH + Pyruvate  (cytoplasm)
   Genes: ERR1022429.contigs.RAST.CDS.1548 or ERR1022429.contigs.RAST.CDS.50 or ERR1022429.contigs.RAST.CDS.440

5. Pyruvate,phosphate dikinase., EC 2.7.9.1
   ATP + phosphate + Pyruvate -> AMP + H+ + Phosphoenolpyruvate + Diphosphate  (cytoplasm)
   Genes: ERR1022429.contigs.RAST.CDS.1728

6. fructose-1-phosphate kinase, EC 2.7.1.56
   ATP + D-Fructose 1-phosphate -> ADP + D-Fructose 1,6-bisphosphate + H+  (cytoplasm)
   Genes: (ERR1022429.contigs.RAST.CDS.3877 or ERR1022429.contigs.RAST.CDS.2406) and unknown gene

7. Fructose-Bisphosphate Aldolase, EC 4.1.2.13
   D-Fructose 1,6-bisphosphate <-> Dihydroxyacetone phosphate + Glyceraldehyde 3-phosphate  (cytoplasm)
   Genes: ERR1022429.contigs.RAST.CDS.3878 or ERR1022429.contigs.RAST.CDS.256 or ERR1022429.contigs.RAST.CDS.2196

8. Triose-Phosphate Isomerase, EC 5.3.1.1
   Dihydroxyacetone phosphate <-> Glyceraldehyde 3-phosphate  (cytoplasm)
   Genes: ERR1022429.contigs.RAST.CDS.2599

9. Glyceraldehyde-3-Phosphate Dehydrogenase, EC 1.2.1.12, 1.2.1.59
   Glyceraldehyde 3-phosphate + NAD+ + phosphate <-> 3-Phospho-D-glyceroyl phosphate + H+ + NADH  (cytoplasm)
   Genes: ERR1022429.contigs.RAST.CDS.2597

10. Acylphosphatase, EC 3.6.1.7
   3-Phospho-D-glyceroyl phosphate + H2O -> 3-Phospho-D-glycerate + H+ + phosphate  (cytoplasm)
   Genes: ERR1022429.contigs.RAST.CDS.88

11. Phosphoglycerate Kinase, EC 2.7.2.3
   3-Phospho-D-glycerate + ATP <-> 3-Phospho-D-glyceroyl phosphate + ADP  (cytoplasm)
   Genes: ERR1022429.contigs.RAST.CDS.2598

12. Phosphoglycerate Mutase, EC 5.4.2.1, 5.4.2.11, 5.4.2.12
   D-Glycerate 2-phosphate <-> 3-Phospho-D-glycerate  (cytoplasm)
   Genes: ERR1022429.contigs.RAST.CDS.2602

13. Fructose-Bisphosphatase, EC 3.1.3.11
   D-Fructose 1,6-bisphosphate + H2O -> D-Fructose 6-phosphate + phosphate  (cytoplasm)
   Genes: ERR1022429.contigs.RAST.CDS.3933 or ERR1022429.contigs.RAST.CDS.2212

14. beta-D-Glucose 6-phosphate ketol-isomerase, EC 5.3.1.9
   beta-D-glucose 6-phosphate <-> D-Fructose 6-phosphate  (cytoplasm)
   Genes: ERR1022429.contigs.RAST.CDS.1525

15. Phosphofructokinase, EC 2.7.1.11
   ATP + D-Fructose 6-phosphate -> ADP + D-Fructose 1,6-bisphosphate + H+  (cytoplasm)
   Genes: ERR1022429.contigs.RAST.CDS.4110 or ERR1022429.contigs.RAST.CDS.425 or ERR1022429.contigs.RAST.CDS.3675 or ERR1022429.contigs.RAST.CDS.4765

16. Glucose-6-Phosphate Isomerase, EC 5.3.1.9
   D-Glucose 6-phosphate <-> D-Fructose 6-phosphate  (cytoplasm)
   Genes: ERR1022429.contigs.RAST.CDS.1525

17. aldose 1-epimerase (glucose), reversible, EC 5.1.3.3
   beta D-glucose <-> D-glucose  (cytoplasm)
   Genes: ERR1022429.contigs.RAST.CDS.2217

18. Hexokinase (D-Glucose:ATP), EC 2.7.1.1, 2.7.1.2
   ATP + D-glucose -> ADP + D-Glucose 6-phosphate + H+  (cytoplasm)
   Genes: ERR1022429.contigs.RAST.CDS.4951 or ERR1022429.contigs.RAST.CDS.1818

19. alpha-D-Glucose 6-phosphate ketol-isomerase, EC 5.3.1.9
   D-Glucose 6-phosphate <-> beta-D-glucose 6-phosphate  (cytoplasm)
   Genes: ERR1022429.contigs.RAST.CDS.1525

20. glucose-1-phosphate adenylyltransferase, EC 2.7.7.27
   ATP + D-Glucose 1-phosphate + H+ -> ADP alpha-D-glucoside(2-) + Diphosphate  (cytoplasm)
   Genes: unknown gene and (ERR1022429.contigs.RAST.CDS.3274 or ERR1022429.contigs.RAST.CDS.3273)

21. ATPD-glucose 6-phosphotransferase, EC 2.7.1.1
   ATP + beta D-glucose -> ADP + beta-D-glucose 6-phosphate + H+  (cytoplasm)
   Genes: ERR1022429.contigs.RAST.CDS.4951 or ERR1022429.contigs.RAST.CDS.1818

22. pyruvate dehydrogenase (dihydrolipoamide dehydrogenase), EC 1.8.1.4
   dihydrolipoamide + NAD+ -> H+ + lipoamide + NADH  (cytoplasm)
   Genes: ERR1022429.contigs.RAST.CDS.4631 or ERR1022429.contigs.RAST.CDS.651

23. Phosphofructokinase, EC 2.7.1.11
   ATP + D-Tagatose 6-phosphate -> ADP + H+ + D-Tagatose 1,6-biphosphate  (cytoplasm)
   Genes: ((ERR1022429.contigs.RAST.CDS.3877 or ERR1022429.contigs.RAST.CDS.2406) and unknown gene) or ERR1022429.contigs.RAST.CDS.4765 or ERR1022429.contigs.RAST.CDS.4110 or ERR1022429.contigs.RAST.CDS.425 or ERR1022429.contigs.RAST.CDS.3675

Genes: ERR1022429.contigs.RAST.CDS.88, ERR1022429.contigs.RAST.CDS.3308, ERR1022429.contigs.RAST.CDS.3733, ERR1022429.contigs.RAST.CDS.1810, ERR1022429.contigs.RAST.CDS.1883, ERR1022429.contigs.RAST.CDS.2904, ERR1022429.contigs.RAST.CDS.3878, ERR1022429.contigs.RAST.CDS.256, ERR1022429.contigs.RAST.CDS.2196, ERR1022429.contigs.RAST.CDS.3933, ERR1022429.contigs.RAST.CDS.2212, ERR1022429.contigs.RAST.CDS.3877, ERR1022429.contigs.RAST.CDS.2406, ERR1022429.contigs.RAST.CDS.1525, ERR1022429.contigs.RAST.CDS.2217, ERR1022429.contigs.RAST.CDS.2597, ERR1022429.contigs.RAST.CDS.3274, ERR1022429.contigs.RAST.CDS.3273, ERR1022429.contigs.RAST.CDS.4951, ERR1022429.contigs.RAST.CDS.1818, ERR1022429.contigs.RAST.CDS.1548, ERR1022429.contigs.RAST.CDS.50, ERR1022429.contigs.RAST.CDS.440, ERR1022429.contigs.RAST.CDS.4631, ERR1022429.contigs.RAST.CDS.651, ERR1022429.contigs.RAST.CDS.4110, ERR1022429.contigs.RAST.CDS.425, ERR1022429.contigs.RAST.CDS.3675, ERR1022429.contigs.RAST.CDS.4765, ERR1022429.contigs.RAST.CDS.2598, ERR1022429.contigs.RAST.CDS.2602, ERR1022429.contigs.RAST.CDS.1728, ERR1022429.contigs.RAST.CDS.2567, ERR1022429.contigs.RAST.CDS.2599

Subsystem: Glycolysis/gluconeogenesis